Organism: Synechocystis PCC 6803, genome GCF_000009725.1 (Cyanobacteriota); 8 of 9 orthologous groups of one pathway present.

- NadB, Aspartate oxidase (COG0029; EC 1.4.3.16): SGL_RS17230 (WP_010874151.1, 553 aa)
  L-aspartate + O2 = iminosuccinate + H2O2
- NadA, Quinolinate synthase (COG0379; EC 2.5.1.72): SGL_RS17340 (WP_010874167.1, 318 aa)
  iminosuccinate + dihydroxyacetone phosphate = quinolinate + phosphate + 2 H2O + H(+)
- NadC, Nicotinate-nucleotide pyrophosphorylase (COG0157; EC 2.4.2.19): SGL_RS11305 (WP_010873016.1, 295 aa)
  nicotinate beta-D-ribonucleotide + CO2 + diphosphate = quinolinate + 5-phospho-alpha-D-ribose 1-diphosphate + 2 H(+)
- PncB, Nicotinate phosphoribosyltransferase (COG1488; EC 6.3.4.21): SGL_RS16035 (WP_010873921.1, 462 aa)
  5-phospho-alpha-D-ribose 1-diphosphate + nicotinate + ATP + H2O = nicotinate beta-D-ribonucleotide + ADP + phosphate + diphosphate
- NadD, Nicotinate mononucleotide adenylyltransferase (COG1057; EC 2.7.7.18): SGL_RS05460 (WP_010871902.1, 200 aa)
  nicotinate beta-D-ribonucleotide + ATP + H(+) = deamido-NAD(+) + diphosphate
- NadE, NAD+ synthase (COG0171; EC 6.3.1.5): SGL_RS11255 (WP_010873006.1, 558 aa)
  deamido-NAD(+) + NH4(+) + ATP = AMP + diphosphate + NAD(+) + H(+)
- NadR, Nicotinamide mononucleotide adenylyltransferase (COG1056; EC 2.7.7.1): SGL_RS16030 (WP_010873920.1, 339 aa)
  beta-nicotinamide D-ribonucleotide + ATP + H(+) = diphosphate + NAD(+)
- PncC, Nicotinamide mononucleotide deamidase (COG1546; EC 3.5.1.42): SGL_RS14550 (WP_010873634.1, 416 aa)
  beta-nicotinamide D-ribonucleotide + H2O = nicotinate beta-D-ribonucleotide + NH4(+)
Not found in this genome: NadR3 (COG3172)

Pathway or system: NAD biosynthesis.
